RNA processing > pre-mRNA splicing > U2-type-intron-specific major spliceosome > U4/U6 U5 small nuclear ribonucleoprotein particle (snRNP) > protein factor (snRNP27)
Fragaria vesca, MapMan bin assignment (PLAZA 5.0)

Identifier: 16.2.1.5.1
Parent bin: RNA processing > pre-mRNA splicing > U2-type-intron-specific major spliceosome > U4/U6 U5 small nuclear ribonucleoprotein particle (snRNP)

Genes assigned to this bin (1):
- FvH4_4g07990
